MapMan bin: Cellular respiration > oxidative phosphorylation > ATP synthase complex > peripheral MF1 subcomplex > subunit beta
Species: Musa acuminata
Database: MapMan bin assignment (PLAZA 5.0)
Identifier: 2.4.6.2.2
Parent bin: Cellular respiration > oxidative phosphorylation > ATP synthase complex > peripheral MF1 subcomplex

Genes assigned to this bin (4):
Ma01_g06470 Ma03_g21780 Ma03_g30330 Ma09_g22190
